Cofactor and Prosthetic Group Biosynthesis in Neoasaia chiangmaiensis NBRC 101099
Subsystem of EMBL GEMs Neoasaia chiangmaiensis NBRC 101099, a genome-scale metabolic model of Neoasaia chiangmaiensis NBRC 101099. It holds 116 reactions and 89 genes.
The model file names no subsystems; reactions are grouped by the subsystem or pathway that their identifiers have in BiGG, VMH, KEGG or MetaCyc, so a group may be only a fragment of its pathway.

reaction | equation | compartment | EC | gene rule | PMID
4-amino-4-deoxychorismate synthase | Chorismate + L-Glutamine => 4-amino-4-deoxychorismate + L-Glutamate | cytosol | 2.6.1.85 | WP_077806322.1 and WP_077807578.1 | -
4-aminobenzoate synthase | 4-amino-4-deoxychorismate => 4-Aminobenzoate + H+ + Pyruvate | cytosol | 4.1.3.38 | WP_077807857.1 | -
Dihydrofolate synthase | ATP + Dihydropteroate + L-Glutamate => ADP + 7,8-Dihydrofolate + H+ + Phosphate | cytosol | 6.3.2.17 | WP_077807017.1 | -
Dihydrofolate reductase | 7,8-Dihydrofolate + H+ + NADPH <=> NADP+ + 5,6,7,8-Tetrahydrofolate | cytosol | 1.5.1.3 | - | -
Gamma-glutamylcysteine synthetase | ATP + L-Cysteine + L-Glutamate => ADP + Gamma-L-Glutamyl-L-cysteine + H+ + Phosphate | cytosol | 6.3.2.2 | - | -
Glutathione synthetase | ATP + Gamma-L-Glutamyl-L-cysteine + Glycine => ADP + Reduced glutathione + H+ + Phosphate | cytosol | 6.3.2.3 | WP_077806201.1 | -
Formaldehyde glutathione ligase (spontaneous) | Formaldehyde + Reduced glutathione <=> Hydroxymethylglutathione | cytosol | 4.4.1.22 | none (spontaneous) | -
Formaldehyde dehydrogenase | Hydroxymethylglutathione + NAD+ <=> S-Formylglutathione + H+ + NADH | cytosol | 1.1.1, 1.1.1.284 | WP_077806213.1 | -
S-Formylglutathione hydralase | S-Formylglutathione + H2O => Formate + Reduced glutathione + H+ | cytosol | 3.1.2.12 | WP_077806210.1 | -
Glutathione oxidoreductase | Oxidized glutathione + H+ + NADPH <=> 2 Reduced glutathione + NADP+ | cytosol | 1.8.1.7 | WP_077806183.1 | -
Glutamyl-tRNA synthetase | ATP + L-Glutamate + TRNA (Glu) => AMP + L-Glutamyl-tRNA(Glu) + Diphosphate | cytosol | 6.1.1.24 | WP_077806174.1 or WP_077808227.1 | -
Glutamyl-tRNA reductase | L-Glutamyl-tRNA(Glu) + H+ + NADPH => L-Glutamate 1-semialdehyde + NADP+ + TRNA (Glu) | cytosol | 1.2.1.70 | - | -
Glutamate-1-semialdehyde aminotransferase | L-Glutamate 1-semialdehyde <=> 5-Amino-4-oxopentanoate | cytosol | 5.4.3.8 | - | -
Porphobilinogen synthase | 2 5-Amino-4-oxopentanoate => H+ + 2 H2O + Porphobilinogen | cytosol | 4.2.1.24 | WP_077808334.1 | -
Hydroxymethylbilane synthase | H2O + 4 Porphobilinogen => Hydroxymethylbilane + 4 Ammonium | cytosol | 4.3.1.8 | - | -
Uroporphyrinogen-III synthase | Hydroxymethylbilane => H2O + Uroporphyrinogen III | cytosol | 4.2.1.75 | - | -
Uroporphyrinogen methyltransferase | 2 S-Adenosyl-L-methionine + Uroporphyrinogen III => 2 S-Adenosyl-L-homocysteine + Dihydrosirohydrochlorin + H+ | cytosol | 2.1.1.107 | WP_077806711.1 | -
Sirohydrochlorin dehydrogenase (NAD) | Dihydrosirohydrochlorin + NAD+ => H+ + NADH + Sirohydrochlorin | cytosol | 1.3.1.76 | WP_077806711.1 | -
Sirohydrochlorin ferrochelatase | Fe2+ + Sirohydrochlorin => 3 H+ + Siroheme | cytosol | 4.99.1.4 | WP_077806711.1 | -
Uroporphyrinogen decarboxylase (uroporphyrinogen III) | 4 H+ + Uroporphyrinogen III => 4 CO2 + Coproporphyrinogen III | cytosol | 4.1.1.37 | WP_077807035.1 | -
Coproporphyrinogen oxidase (O2 required) | Coproporphyrinogen III + 2 H+ + O2 => 2 CO2 + 2 H2O + Protoporphyrinogen IX | cytosol | 1.3.3.3 | WP_077806115.1 or WP_077808038.1 | -
Protoporphyrinogen oxidase (aerobic) | 1.5 O2 + Protoporphyrinogen IX => 3 H2O + Protoporphyrin | cytosol | 1.3.3.4 | - | -
Ferrochelatase | Fe2+ + Protoporphyrin => 2 H+ + Protoheme | cytosol | 4.99.1.1 | WP_077806686.1 | -
Heme O synthase | Farnesyl diphosphate + H2O + Protoheme => Heme O + Diphosphate | cytosol | 2.5.1.- | WP_077806197.1 | -
Protoporphyrinogen oxidase (anaerobic) | 3 Fumarate + Protoporphyrinogen IX => Protoporphyrin + 3 Succinate | cytosol | 1.3.3.4 | - | -
Oxygen Independent coproporphyrinogen-III oxidase | 2 S-Adenosyl-L-methionine + Coproporphyrinogen III => 2 CO2 + 2 5'-Deoxyadenosine + 2 L-Methionine + Protoporphyrinogen IX | cytosol | 1.3.99.22 | WP_077808038.1 | -
5'-deoxyadenosine nuclosidase | 5'-Deoxyadenosine + H2O => 5'-deoxyribose + Adenine | cytosol | - | - | -
O-Phospho-4-hydroxy-L-threonine:2-oxoglutarate aminotransferase | L-Glutamate + 2-Oxo-3-hydroxy-4-phosphobutanoate <=> 2-Oxoglutarate + O-Phospho-4-hydroxy-L-threonine | cytosol | 2.6.1.52 | - | -
4-Hydroxy-L-threonine synthase | H2O + O-Phospho-4-hydroxy-L-threonine => 4-Hydroxy-L-threonine + Phosphate | cytosol | 4.2.3.1 | WP_077806193.1 | -
Pyridoxine 5'-phosphate synthase | 1-deoxy-D-xylulose 5-phosphate + NAD+ + O-Phospho-4-hydroxy-L-threonine => CO2 + H+ + 2 H2O + NADH + Pyridoxine 5'-phosphate + Phosphate | cytosol | - | WP_077806822.1 and WP_077806823.1 | -
Pyridoxine 5'-phosphate oxidase | O2 + Pyridoxine 5'-phosphate => Hydrogen peroxide + Pyridoxal 5'-phosphate | cytosol | 1.4.3.5 | WP_077806044.1 or WP_077806239.1 | -
D-alanine transaminase | D-Alanine + Pyridoxal 5'-phosphate => Pyridoxamine 5'-phosphate + Pyruvate | cytosol | - | WP_077808333.1 | -
Hypothetical enyme | H2O + Pyridoxamine 5'-phosphate => Phosphate + Pyridoxamine | cytosol | 3.1.3.74 | - | -
Pyridoxamine 5'-phosphate oxidase | H2O + O2 + Pyridoxamine 5'-phosphate => Hydrogen peroxide + Ammonium + Pyridoxal 5'-phosphate | cytosol | 1.4.3.5 | WP_077806044.1 or WP_077806239.1 | -
Alanine transaminase | L-Alanine + Pyridoxal 5'-phosphate => Pyridoxamine 5'-phosphate + Pyruvate | cytosol | - | WP_077808333.1 | -
Pyridoxal 5-phosphate phosphatase | H2O + Pyridoxal 5'-phosphate => Phosphate + Pyridoxal | cytosol | 3.1.3.74 | WP_077806351.1 | -
Pyridoxal kinase | ATP + Pyridoxal => ADP + H+ + Pyridoxal 5'-phosphate | cytosol | 2.7.1.35 | - | -
Pyridoxine 5-phosphate phosphatase | H2O + Pyridoxine 5'-phosphate => Phosphate + Pyridoxine | cytosol | 3.1.3.74 | WP_077806351.1 | -
S-adenosylmethione:2-demthylmenaquinole methyltransferase (menaquinone 8) | 2-Demethylmenaquinol 8 + S-Adenosyl-L-methionine => S-Adenosyl-L-homocysteine + H+ + Menaquinol 8 | cytosol | 2.1.1.163 | WP_077805713.1 or WP_077806028.1 | -
4-amino-2-methyl-5-phosphomethylpyrimidine synthetase | 5-amino-1-(5-phospho-D-ribosyl)imidazole + H2O => 4-Amino-2-methyl-5-phosphomethylpyrimidine + 2 Formate + 4 H+ | cytosol | - | WP_077807969.1 | -
Phosphomethylpyrimidine kinase | 4-Amino-2-methyl-5-phosphomethylpyrimidine + ATP => 2-Methyl-4-amino-5-hydroxymethylpyrimidine diphosphate + ADP | cytosol | 2.7.4.7 | WP_077806367.1 | -
Thiamine-phosphate diphosphorylase | 2-Methyl-4-amino-5-hydroxymethylpyrimidine diphosphate + 4-Methyl-5-(2-phosphoethyl)-thiazole + H+ => Diphosphate + Thiamin monophosphate | cytosol | 2.5.1.3 | WP_077806018.1 or WP_077806367.1 | -
Thiamine-phosphate kinase | ATP + Thiamin monophosphate => ADP + Thiamine diphosphate | cytosol | 2.7.4.16 | WP_077805926.1 | -
4-amino-2-methyl-5-phosphomethylpyrimidine synthetase | 5-amino-1-(5-phospho-D-ribosyl)imidazole + H2O + NAD+ => 4-Amino-2-methyl-5-phosphomethylpyrimidine + 2 Formate + 3 H+ + NADH | cytosol | - | WP_077807969.1 | -
Aspartate 1-decarboxylase | L-Aspartate + H+ => Beta-Alanine + CO2 | cytosol | 4.1.1.15 | WP_077806057.1 | -
Pantothenate synthase | Beta-Alanine + ATP + (R)-Pantoate => AMP + H+ + (R)-Pantothenate + Diphosphate | cytosol | 6.3.2.1 | WP_077808393.1 | -
Pantothenate kinase | ATP + (R)-Pantothenate => D-4'-Phosphopantothenate + ADP + H+ | cytosol | 2.7.1.33 | WP_077806038.1 | -
Phosphopantothenate-cysteine ligase | D-4'-Phosphopantothenate + CTP + L-Cysteine => N-((R)-4-Phosphopantothenoyl)-L-cysteine + CMP + H+ + Diphosphate | cytosol | 6.3.2.5 | WP_077806029.1 | -
Phosphopantothenoylcysteine decarboxylase | N-((R)-4-Phosphopantothenoyl)-L-cysteine + H+ => CO2 + Pantetheine 4'-phosphate | cytosol | 4.1.1.36 | WP_077806029.1 | -
Pantetheine-phosphate adenylyltransferase | ATP + H+ + Pantetheine 4'-phosphate => Dephospho-CoA + Diphosphate | cytosol | 2.7.7.3 | WP_077806937.1 | -
Dephospho-CoA kinase | ATP + Dephospho-CoA => ADP + CoA + H+ | cytosol | 2.7.1.24 | WP_077805970.1 | -
L-aspartate oxidase | L-Aspartate + Fumarate => H+ + Iminoaspartate + Succinate | cytosol | 1.5.99 | WP_077807024.1 | -
Quinolinate synthase | Dihydroxyacetone phosphate + Iminoaspartate => 2 H2O + Phosphate + Quinolinate | cytosol | 2.5.1.72 | WP_077807025.1 | -
Nicotinate-nucleotide diphosphorylase (carboxylating) | 2 H+ + 5-Phospho-alpha-D-ribose 1-diphosphate + Quinolinate => CO2 + Nicotinate D-ribonucleotide + Diphosphate | cytosol | 2.4.2.19 | WP_077807023.1 | -
Biotin synthase (ala-L producing) | L-Cysteine + Dethiobiotin => L-Alanine + Biotin + 2 H+ | cytosol | - | WP_077806137.1 | -
Biotin synthase | Dethiobiotin + 2 Sulfur <=> Biotin + Hydrogen sulfide | cytosol | 2.8.1.6 | - | -
Biotin synthase | S-Adenosyl-L-methionine + Dethiobiotin + Sulfur => Biotin + 5'-Deoxyadenosine + H+ + L-Methionine | cytosol | 2.8.1.6 | WP_077806137.1 | -
3,4-Dihydroxy-2-butanone-4-phosphate synthase | D-Ribulose 5-phosphate => 3,4-dihydroxy-2-butanone 4-phosphate + Formate + H+ | cytosol | 4.1.99.12 | WP_077807334.1 | -
Riboflavin synthase | 4-(1-D-Ribitylamino)-5-aminouracil + 3,4-dihydroxy-2-butanone 4-phosphate => 6,7-Dimethyl-8-(1-D-ribityl)lumazine + 2 H2O + Phosphate | cytosol | 2.5.1.78 | WP_077807333.1 or (WP_077807333.1 and WP_077807335.1) | -
Riboflavin synthase | 2 6,7-Dimethyl-8-(1-D-ribityl)lumazine => 4-(1-D-Ribitylamino)-5-aminouracil + Riboflavin | cytosol | 2.5.1.9 | WP_077807333.1 or WP_077807335.1 or (WP_077807333.1 and WP_077807335.1) | -
Riboflavin kinase | ATP + Riboflavin => ADP + FMN + H+ | cytosol | 2.7.1.26 | WP_077806883.1 | -
FMN adenylyltransferase | ATP + FMN + H+ => FAD + Diphosphate | cytosol | 2.7.7.2 | WP_077806883.1 | -
FMN reductase | FMN + H+ + NADH => Reduced FMN + NAD+ | cytosol | 1.5.1.42 | WP_077805854.1 or WP_077808192.1 or WP_077808435.1 | -
FMN reductase | FMN + H+ + NADPH => Reduced FMN + NADP+ | cytosol | 1.5.1.39 | WP_077805854.1 or WP_077808435.1 | -
1,4-dihydroxy-2-napthoyl-CoA synthase | H+ + O-Succinylbenzoyl-CoA => 1,4-dihydroxy-2-napthoyl-CoA + H2O | cytosol | - | - | -
1,4-dihydroxy-2-napthoyl-CoA thioesterase | 1,4-dihydroxy-2-napthoyl-CoA + H2O => CoA + 1,4-Dihydroxy-2-naphthoate + H+ | cytosol | - | WP_077806375.1 | -
1,4-dihydroxy-2-naphthoate octaprenyltransferase | 1,4-Dihydroxy-2-naphthoate + All-trans-Octaprenyl diphosphate => 2-Demethylmenaquinone 8 + CO2 + H+ + Diphosphate | cytosol | - | - | -
S-adenosylmethione:2-demethylmenaquinone methyltransferase | 2-Demethylmenaquinone 8 + S-Adenosyl-L-methionine => S-Adenosyl-L-homocysteine + H+ + Menaquinone 8 | cytosol | - | WP_077806028.1 | -
1-Deoxy-D-xylulose kinase | ATP + 1-deoxy-D-xylulose => ADP + 1-deoxy-D-xylulose 5-phosphate + H+ | cytosol | 2.7.1 | WP_077807606.1 | -
1-deoxy-D-xylulose reductoisomerase | 1-deoxy-D-xylulose 5-phosphate + H+ + NADPH => 2-C-methyl-D-erythritol 4-phosphate + NADP+ | cytosol | 1.1.1.267 | WP_077807381.1 | -
2-C-methyl-D-erythritol 4-phosphate cytidylyltransferase | 2-C-methyl-D-erythritol 4-phosphate + CTP + H+ => 4-(cytidine 5'-diphospho)-2-C-methyl-D-erythritol + Diphosphate | cytosol | 2.7.7.60 | - | -
4-(cytidine 5'-diphospho)-2-C-methyl-D-erythritol kinase | 4-(cytidine 5'-diphospho)-2-C-methyl-D-erythritol + ATP => 2-phospho-4-(cytidine 5'-diphospho)-2-C-methyl-D-erythritol + ADP + H+ | cytosol | 2.7.1.148 | WP_077805797.1 | -
2-C-methyl-D-erythritol 2,4-cyclodiphosphate synthase | 2-phospho-4-(cytidine 5'-diphospho)-2-C-methyl-D-erythritol => 2-C-methyl-D-erythritol 2,4-cyclodiphosphate + CMP | cytosol | 4.6.1.12 | WP_077806388.1 | -
2C-methyl-D-erythritol 2,4 cyclodiphosphate dehydratase | 2-C-methyl-D-erythritol 2,4-cyclodiphosphate + NADH => 1-hydroxy-2-methyl-2-(E)-butenyl 4-diphosphate + H2O + NAD+ | cytosol | - | WP_077805998.1 | -
1-hydroxy-2-methyl-2-(E)-butenyl 4-diphosphate reductase (dmpp) | H+ + 1-hydroxy-2-methyl-2-(E)-butenyl 4-diphosphate + NADH => Dimethylallyl diphosphate + H2O + NAD+ | cytosol | 1.17.1.2 | WP_077807248.1 or WP_077808600.1 | -
Dimethylallyltranstransferase | Dimethylallyl diphosphate + Isopentenyl diphosphate => Geranyl diphosphate + Diphosphate | cytosol | 2.5.1.1 | WP_077807768.1 or WP_077808321.1 | -
Geranyltranstransferase | Geranyl diphosphate + Isopentenyl diphosphate => Farnesyl diphosphate + Diphosphate | cytosol | 2.5.1.10 | WP_077807768.1 or WP_077808321.1 or WP_077808502.1 | -
Octaprenyl pyrophosphate synthase | Farnesyl diphosphate + 5 Isopentenyl diphosphate => All-trans-Octaprenyl diphosphate + 5 Diphosphate | cytosol | 2.5.1.90 | WP_077808321.1 | -
Undecaprenyl diphosphate synthase | Farnesyl diphosphate + 8 Isopentenyl diphosphate => 8 Diphosphate + Undecaprenyl diphosphate | cytosol | 2.5.1, 2.5.1.31, 2.5.1. | WP_077807380.1 | -
1-hydroxy-2-methyl-2-(E)-butenyl 4-diphosphate reductase (ipdp) | H+ + 1-hydroxy-2-methyl-2-(E)-butenyl 4-diphosphate + NADH => H2O + Isopentenyl diphosphate + NAD+ | cytosol | 1.17.1.2 | WP_077807248.1 or WP_077808600.1 | -
Thiazole phosphate synthesis | ATP + L-Cysteine + 1-deoxy-D-xylulose 5-phosphate + L-Tyrosine => 4-Methyl-5-(2-phosphoethyl)-thiazole + L-Alanine + AMP + CO2 + H+ + H2O + Diphosphate + 4-Hydroxy-benzyl alcohol | cytosol | - | WP_077805926.1 or WP_077806019.1 | -
Erythrose 4-phosphate dehydrogenase | D-Erythrose 4-phosphate + H2O + NAD+ <=> 4-Phospho-D-erythronate + 2 H+ + NADH | cytosol | 1.2.1.72 | WP_077805879.1 | -
Erythronate 4-phosphate (4per) dehydrogenase | 4-Phospho-D-erythronate + NAD+ <=> H+ + NADH + 2-Oxo-3-hydroxy-4-phosphobutanoate | cytosol | 1.1.1.290 | - | -
GDP diphosphokinase | ATP + GDP => AMP + H+ + Guanosine 3',5'-bis(diphosphate) | cytosol | 2.7.6.5 | WP_077807373.1 | -
Guanosine-3',5'-bis(diphosphate) 3'-diphosphatase | H2O + Guanosine 3',5'-bis(diphosphate) => GDP + Diphosphate | cytosol | 3.1.7.2 | WP_077807373.1 | -
Glutathione hydralase (periplasmic) | Reduced glutathione + H2O => Cys-Gly + L-Glutamate | periplasm | 3.4.19, 3.4.19.13 | WP_077807231.1 or WP_077808597.1 | -
GTP cyclohydrolase I | GTP + H2O => 2-Amino-4-hydroxy-6-(erythro-1,2,3-trihydroxypropyl)dihydropteridine triphosphate + Formate + H+ | cytosol | 3.5.4.16 | WP_077807456.1 or WP_077807721.1 | -
Dihydroneopterin triphosphate pyrophosphatase | 2-Amino-4-hydroxy-6-(erythro-1,2,3-trihydroxypropyl)dihydropteridine triphosphate + H2O => Dihydroneopterin monophosphate + H+ + Diphosphate | cytosol | 3.6.1.67 | WP_077805923.1 or WP_077806559.1 or WP_077806703.1 or WP_077807859.1 or WP_077808474.1 | -
Dihydroneopterin monophosphate dephosphorylase | Dihydroneopterin monophosphate + H2O => Dihydroneopterin + Phosphate | cytosol | 3.6.1.- | WP_077805923.1 or WP_077806559.1 | -
GTP cyclohydrolase II (25drapp) | GTP + 3 H2O => 2,5-Diamino-6-(ribosylamino)-4-(3H)-pyrimidinone 5'-phosphate + Formate + 2 H+ + Diphosphate | cytosol | 3.5.4.25 | WP_077807334.1 | -
Diaminohydroxyphosphoribosylaminopryrimidine deaminase (25drapp) | 2,5-Diamino-6-(ribosylamino)-4-(3H)-pyrimidinone 5'-phosphate + H+ + H2O => 5-Amino-6-(5'-phosphoribosylamino)uracil + Ammonium | cytosol | 3.5.4.26 | WP_077807336.1 | -
5-amino-6-(5-phosphoribosylamino)uracil reductase | 5-Amino-6-(5'-phosphoribosylamino)uracil + H+ + NADPH => 5-Amino-6-(5'-phosphoribitylamino)uracil + NADP+ | cytosol | 1.1.1.193 | WP_077807336.1 | -
Pyrimidine phosphatase | 5-Amino-6-(5'-phosphoribitylamino)uracil + H2O => 4-(1-D-Ribitylamino)-5-aminouracil + Phosphate | cytosol | 3.1.3.- | - | -
GTP diphosphokinase | ATP + GTP => AMP + Guanosine 3'-diphosphate 5'-triphosphate + H+ | cytosol | 2.7.6.5 | WP_077807373.1 | -
Guanosine 3'-diphosphate 5'-triphosphate 3'-diphosphatase | Guanosine 3'-diphosphate 5'-triphosphate + H2O => GTP + Diphosphate | cytosol | 3.1.7.2 | WP_077807373.1 | -
Hydroxymethylpyrimidine kinase (ATP) | 4-Amino-5-hydroxymethyl-2-methylpyrimidine + ATP => 4-Amino-2-methyl-5-phosphomethylpyrimidine + ADP + H+ | cytosol | 2.7.1.49 | WP_077806367.1 | -
Lipoyl(octanoyl) transferase | H+ + Octanoyl-ACP (n-C8:0ACP) => Acyl carrier protein + Octanoate (protein bound) | cytosol | - | WP_077805988.1 | -
Lipoate synthase | [4Fe-4S] iron-sulfur cluster + 2 S-Adenosyl-L-methionine + H+ + NAD+ + Octanoate (protein bound) => [2Fe-2S] iron-sulfur cluster + 2 5'-Deoxyadenosine + 2 Fe2+ + Lipoate (protein bound) + 2 L-Methionine + NADH | cytosol | - | WP_077806315.1 | -
Biotin synthase | [2Fe-2S] iron-sulfur cluster + S-Adenosyl-L-methionine + Dethiobiotin => [2Fe-1S] desulfurated iron-sulfur cluster + Biotin + 5'-Deoxyadenosine + H+ + L-Methionine | cytosol | - | WP_077806137.1 | -
ISC [2Fe-2S] regeneration | [2Fe-1S] desulfurated iron-sulfur cluster + IscS with bound sulfur + IscU scaffold protein => 4 H+ + IscS sulfur acceptor protein + IscU with bound [2Fe-2S] cluster | cytosol | - | - | -
ISC Cysteine desulfuration | L-Cysteine + IscS sulfur acceptor protein => L-Alanine + IscS with bound sulfur | cytosol | - | WP_077808048.1 or WP_077808592.1 | -
ISC [2Fe-2S] Transfer | 4 H+ + IscU with bound [2Fe-2S] cluster => [2Fe-2S] iron-sulfur cluster + IscU scaffold protein | cytosol | - | - | -
SUF [2Fe-2S] regeneration | [2Fe-1S] desulfurated iron-sulfur cluster + ATP + H2O + SufBCD scaffold complex + SufSE with bound sulfur => ADP + 5 H+ + Phosphate + SufBCD with bound [2Fe-2S] cluster + SufSE sulfur acceptor complex | cytosol | - | WP_077806050.1 and WP_077806051.1 and WP_077806052.1 and WP_077806053.1 and WP_077806157.1 | -
SUF [2Fe-2S] Synthesis II | ATP + FADH2 + 2 Fe2+ + H2O + SufBCD with bound [2Fe-2S] cluster + 2 SufSE with bound sulfur => ADP + FAD + 7 H+ + Phosphate + SufBCD with two bound [2Fe-2S] clusters + 2 SufSE sulfur acceptor complex | cytosol | - | - | -
SUF [4Fe-4S] Reduction | FADH2 + 2 H+ + SufBCD with two bound [2Fe-2S] clusters => FAD + SufBCD with bound [4Fe-4S] cluster | cytosol | - | WP_077806051.1 and WP_077806052.1 and WP_077806053.1 | -
SUF [4Fe-4S] Transfer | 4 H+ + SufBCD with bound [4Fe-4S] cluster => [4Fe-4S] iron-sulfur cluster + SufBCD scaffold complex | cytosol | - | WP_077806051.1 and WP_077806052.1 and WP_077806053.1 and WP_077808246.1 | -
SUF Cysteine desulfuration | L-Cysteine + SufSE sulfur acceptor complex => L-Alanine + SufSE with bound sulfur | cytosol | - | WP_077806050.1 and WP_077806157.1 | -
SUF [2Fe-2S] Transfer | 4 H+ + SufBCD with bound [2Fe-2S] cluster => [2Fe-2S] iron-sulfur cluster + SufBCD scaffold complex | cytosol | - | WP_077806051.1 and WP_077806052.1 and WP_077806053.1 and WP_077808246.1 | -
3-methyl-2-oxobutanoate hydroxymethyltransferase | 3-Methyl-2-oxobutanoate + H2O + 5,10-Methylenetetrahydrofolate => 2-Dehydropantoate + 5,6,7,8-Tetrahydrofolate | cytosol | 2.1.2.11 | WP_077807750.1 | -
2-dehydropantoate 2-reductase | 2-Dehydropantoate + H+ + NADPH => NADP+ + (R)-Pantoate | cytosol | 1.1.1.169 | - | -
NAD diphosphatase | H2O + NAD+ => AMP + 2 H+ + NMN | cytosol | 3.6.1.9 | WP_077807933.1 | -
Nicotinamide-nucleotide adenylyltransferase | ATP + H+ + NMN => NAD+ + Diphosphate | cytosol | 2.7.7.18 | WP_077808445.1 | -
NAD kinase | ATP + NAD+ => ADP + H+ + NADP+ | cytosol | 2.7.1.23 | WP_077805836.1 | -
NAD nucleosidase | H2O + NAD+ => ADPribose + H+ + Nicotinamide | cytosol | 3.5.1.- | - | -
Nicotinamidase | H2O + Nicotinamide => Nicotinate + Ammonium | cytosol | 3.5.1.19 | WP_077807932.1 or WP_077808133.1 | -
Ribosylnicotinamide kinase | ATP + N Ribosylnicotinamide C11H15N2O5 => ADP + H+ + NMN | cytosol | 2.7.1.22 | WP_077807499.1 | -